A KEGG organism pathway
Organism: Botrimarina mediterranea (Prokaryotes > Bacteria > Planctomycetota > Botrimarina)
Derived from the reference map by orthology, which does not show that the pathway is active here.

Reaction sequence 1:
Step 1: Chorismate => Anthranilate. Chorismate + Ammonia <=> Anthranilate + Pyruvate + H2O (R00985, EC 4.1.3.27). Catalysed by anthranilate synthase component I: trpE (Spa11_36940); anthranilate synthase component II: pabA_1 (Spa11_05010), pabA_2 (Spa11_23420). Alternatively: Chorismate + L-Glutamine <=> Anthranilate + Pyruvate + L-Glutamate (R00986, EC 4.1.3.27). Catalysed by anthranilate synthase component I: trpE; anthranilate synthase component II: pabA_1, pabA_2.
Step 2: Anthranilate <=> N-(5-Phospho-D-ribosyl)anthranilate. N-(5-Phospho-D-ribosyl)anthranilate + Diphosphate <=> Anthranilate + 5-Phospho-alpha-D-ribose 1-diphosphate (R01073, EC 2.4.2.18). Catalysed by anthranilate phosphoribosyltransferase: trpD (Spa11_29430).
Step 3: N-(5-Phospho-D-ribosyl)anthranilate <=> 1-(2-Carboxyphenylamino)-1-deoxy-D-ribulose 5-phosphate (R03509, EC 5.3.1.24). Catalysed by phosphoribosylanthranilate isomerase: trpF (Spa11_07470).
Step 4: 1-(2-Carboxyphenylamino)-1-deoxy-D-ribulose 5-phosphate <=> Indoleglycerol phosphate. 1-(2-Carboxyphenylamino)-1-deoxy-D-ribulose 5-phosphate <=> Indoleglycerol phosphate + CO2 + H2O (R03508, EC 4.1.1.48). Catalysed by indole-3-glycerol phosphate synthase: trpC (Spa11_08550).
Step 5: Indoleglycerol phosphate <=> L-Tryptophan. L-Serine + Indoleglycerol phosphate <=> L-Tryptophan + D-Glyceraldehyde 3-phosphate + H2O (R02722, EC 4.2.1.20). Catalysed by tryptophan synthase alpha chain: trpA (Spa11_42590); tryptophan synthase beta chain: trpB (Spa11_42560).

Reaction sequence 2:
Step 1: Chorismate <=> Prephenate (R01715, EC 5.4.99.5). Catalysed by chorismate mutase: aroH (Spa11_07790); chorismate mutase / prephenate dehydratase: pheA (Spa11_12740).
Step 2: Prephenate => Phenylpyruvate. Prephenate <=> Phenylpyruvate + H2O + CO2 (R01373, EC 4.2.1.51). Catalysed by chorismate mutase / prephenate dehydratase: pheA.
Step 3: Phenylpyruvate <=> L-Phenylalanine. L-Phenylalanine + 2-Oxoglutarate <=> Phenylpyruvate + L-Glutamate (R00694, EC 2.6.1.57, 2.6.1.9). Catalysed by histidinol-phosphate aminotransferase: hisC (Spa11_36660); aromatic-amino-acid transaminase: aspC (Spa11_41950).

Reaction sequence 3 (genes listed for only part of it):
Step 1: Phosphoenolpyruvate + D-Erythrose 4-phosphate => 2-Dehydro-3-deoxy-D-arabino-heptonate 7-phosphate. Phosphoenolpyruvate + D-Erythrose 4-phosphate + H2O <=> 2-Dehydro-3-deoxy-D-arabino-heptonate 7-phosphate + Orthophosphate (R01826, EC 2.5.1.54). Catalysed by 3-deoxy-7-phosphoheptulonate synthase: aroF_1 (Spa11_12750), aroF_2 (Spa11_36760).
Step 2: 2-Dehydro-3-deoxy-D-arabino-heptonate 7-phosphate => 3-Dehydroquinate. 2-Dehydro-3-deoxy-D-arabino-heptonate 7-phosphate <=> 3-Dehydroquinate + Orthophosphate (R03083, EC 4.2.3.4). Catalysed by 3-dehydroquinate synthase: aroB (Spa11_43980).
Step 3: 3-Dehydroquinate <=> 3-Dehydroshikimate. Reaction R03084. No gene is listed for this step.
Step 4: 3-Dehydroshikimate <=> Shikimate. Shikimate + NADP+ <=> 3-Dehydroshikimate + NADPH + H+ (R02413, EC 1.1.1.25). Catalysed by shikimate dehydrogenase: aroE_1 (Spa11_31990).
Step 5: Shikimate => Shikimate 3-phosphate. ATP + Shikimate <=> ADP + Shikimate 3-phosphate (R02412, EC 2.7.1.71). Catalysed by shikimate kinase: aroK (Spa11_30320), aroL (Spa11_32000).
Step 6: Shikimate 3-phosphate <=> 5-O-(1-Carboxyvinyl)-3-phosphoshikimate. Phosphoenolpyruvate + Shikimate 3-phosphate <=> Orthophosphate + 5-O-(1-Carboxyvinyl)-3-phosphoshikimate (R03460, EC 2.5.1.19). Catalysed by 3-phosphoshikimate 1-carboxyvinyltransferase: aroA (Spa11_28050).
Step 7: 5-O-(1-Carboxyvinyl)-3-phosphoshikimate => Chorismate. 5-O-(1-Carboxyvinyl)-3-phosphoshikimate <=> Chorismate + Orthophosphate (R01714, EC 4.2.3.5). Catalysed by chorismate synthase: aroC (Spa11_41590).

Further reactions:
  3-(4-Hydroxyphenyl)pyruvate <=> L-Tyrosine. L-Tyrosine + 2-Oxoglutarate <=> 3-(4-Hydroxyphenyl)pyruvate + L-Glutamate (R00734, EC 2.6.1.57, 2.6.1.9). Catalysed by histidinol-phosphate aminotransferase: hisC; aromatic-amino-acid transaminase: aspC.
  Prephenate => L-Arogenate. Oxaloacetate + L-Arogenate <=> L-Aspartate + Prephenate (R01731, EC 2.6.1.57). Catalysed by aromatic-amino-acid transaminase: aspC.
  L-Arogenate => L-Phenylalanine. L-Arogenate <=> L-Phenylalanine + H2O + CO2 (R00691, EC 4.2.1.51). Catalysed by chorismate mutase / prephenate dehydratase: pheA.
  Indoleglycerol phosphate <=> Indole. Indoleglycerol phosphate <=> Indole + D-Glyceraldehyde 3-phosphate (R02340, EC 4.2.1.20). Catalysed by tryptophan synthase alpha chain: trpA; tryptophan synthase beta chain: trpB.
  Indole => L-Tryptophan. L-Serine + Indole <=> L-Tryptophan + H2O (R00674, EC 4.2.1.20). Catalysed by tryptophan synthase alpha chain: trpA; tryptophan synthase beta chain: trpB.

The pathway described above: Phenylalanine, tyrosine and tryptophan biosynthesis - Botrimarina mediterranea
KEGG pathway bmei00400
Class: Metabolism > Amino acid metabolism

Modules complete in this genome:
  Tryptophan biosynthesis, chorismate => tryptophan (M00023)
  Phenylalanine biosynthesis, chorismate => phenylpyruvate => phenylalanine (M00024)
